A KEGG organism pathway
Organism: Mycobacterium pseudoshottsii (Prokaryotes > Bacteria > Actinomycetota > Mycobacterium)
Derived from the reference map by orthology, which does not show that the pathway is active here.

Reaction sequence 1:
1) Phosphatidate => CDP-diacylglycerol. CTP + Phosphatidate <=> Diphosphate + CDP-diacylglycerol (R01799, EC 2.7.7.41). Catalysed by phosphatidate cytidylyltransferase: cdsA (MPSD_18290).
2) CDP-diacylglycerol => Phosphatidylserine. CDP-diacylglycerol + L-Serine <=> CMP + Phosphatidylserine (R01800, EC 2.7.8.8). Catalysed by CDP-diacylglycerol---serine O-phosphatidyltransferase: pssA (MPSD_08730).
3) Phosphatidylserine => Phosphatidylethanolamine. Phosphatidylserine <=> Phosphatidylethanolamine + CO2 (R02055, EC 4.1.1.65). Catalysed by phosphatidylserine decarboxylase: psd (MPSD_08740).

Further reactions:
* 1,2-Diacyl-sn-glycerol => Phosphatidate. ATP + 1,2-Diacyl-sn-glycerol <=> ADP + Phosphatidate (R02240, EC 2.7.1.107). Catalysed by diacylglycerol kinase (ATP): dagK (MPSD_34220).
* Phosphatidylcholine => Choline phosphate + 1,2-Diacyl-sn-glycerol. Phosphatidylcholine + H2O <=> 1,2-Diacyl-sn-glycerol + Choline phosphate (R01312, EC 3.1.4.3). Catalysed by phospholipase C: plcB_1 (MPSD_36530), plcC (MPSD_37290), plcA (MPSD_37310), plcB_2 (MPSD_38820).
* sn-Glycero-3-phosphocholine => sn-Glycerol 3-phosphate + Choline. sn-Glycero-3-phosphocholine + H2O <=> Choline + sn-Glycerol 3-phosphate (R01030, EC 3.1.4.46). Catalysed by glycerophosphoryl diester phosphodiesterase: glpQ2 (MPSD_06090), glpQ1 (MPSD_55210).
* sn-Glycerol 3-phosphate <=> Glycerone phosphate. sn-Glycerol 3-phosphate + NAD+ <=> Glycerone phosphate + NADH + H+ (R00842, EC 1.1.1.94). Catalysed by glycerol-3-phosphate dehydrogenase (NAD(P)+): gpsA2 (MPSD_10470), gpsA (MPSD_41070).
* 1-Acyl-sn-glycerol 3-phosphate => Phosphatidate. Phosphatidate + CoA <=> 1-Acyl-sn-glycerol 3-phosphate + Acyl-CoA (R02241, EC 2.3.1.51). Catalysed by 1-acyl-sn-glycerol-3-phosphate acyltransferase: MPSD_33050.
* sn-Glycerol 3-phosphate <=> Glycerone phosphate. sn-Glycerol 3-phosphate + NADP+ <=> Glycerone phosphate + NADPH + H+ (R00844, EC 1.1.1.94). Catalysed by glycerol-3-phosphate dehydrogenase (NAD(P)+): gpsA2, gpsA.
* sn-Glycerol 3-phosphate <=> Glycerone phosphate. sn-Glycerol 3-phosphate + FAD <=> Glycerone phosphate + FADH2 (R00848, EC 1.1.5.3). Catalysed by glycerol-3-phosphate dehydrogenase: glpD2 (MPSD_13990), glpD1 (MPSD_34190).
* sn-Glycerol 3-phosphate => 1-Acyl-sn-glycerol 3-phosphate. sn-Glycerol 3-phosphate + Acyl-CoA <=> 1-Acyl-sn-glycerol 3-phosphate + CoA (R00851, EC 2.3.1.15). Catalysed by glycerol-3-phosphate O-acyltransferase: plsB1 (MPSD_24060), plsB (MPSD_38940).
* Phosphatidylethanolamine => Ethanolamine phosphate + 1,2-Diacyl-sn-glycerol. Phosphatidylethanolamine + H2O <=> 1,2-Diacyl-sn-glycerol + Ethanolamine phosphate (R02052, EC 3.1.4.3). Catalysed by phospholipase C: plcB_1, plcC, plcA, plcB_2.
* Ethanolamine <=> Acetaldehyde. Ethanolamine <=> Acetaldehyde + Ammonia (R00749, EC 4.3.1.7). Catalysed by ethanolamine ammonia-lyase large subunit: eutB (MPSD_07740); ethanolamine ammonia-lyase small subunit: eutC (MPSD_07730).
* sn-Glycero-3-phosphoethanolamine => Ethanolamine + sn-Glycerol 3-phosphate. sn-Glycero-3-phosphoethanolamine + H2O <=> Ethanolamine + sn-Glycerol 3-phosphate (R01470, EC 3.1.4.46). Catalysed by glycerophosphoryl diester phosphodiesterase: glpQ2, glpQ1.
* CDP-diacylglycerol => Phosphatidate. CDP-diacylglycerol + H2O <=> CMP + Phosphatidate (R01797, EC 3.6.1.26). Catalysed by CDP-diacylglycerol pyrophosphatase: cdh (MPSD_35260).
* CDP-diacylglycerol => Phosphatidylglycerophosphate. CDP-diacylglycerol + sn-Glycerol 3-phosphate <=> CMP + Phosphatidylglycerophosphate (R01801, EC 2.7.8.5). Catalysed by CDP-diacylglycerol---glycerol-3-phosphate 3-phosphatidyltransferase: pgsA3 (MPSD_19830).
* Phosphatidylglycerol => 1,2-Diacyl-sn-glycerol + 1,2-Diacyl-sn-glycerol. Phosphatidylglycerol + H2O <=> 1,2-Diacyl-sn-glycerol + sn-Glycerol 3-phosphate (R02027, EC 3.1.4.3). Catalysed by phospholipase C: plcB_1, plcC, plcA, plcB_2.
* CDP-diacylglycerol + Phosphatidylglycerol => Cardiolipin. Phosphatidylglycerol + CDP-diacylglycerol <=> Cardiolipin + CMP (R02030, EC 2.7.8.41). Catalysed by cardiolipin synthase (CMP-forming): pgsA1_2 (MPSD_27760).

Name of this pathway: Glycerophospholipid metabolism - Mycobacterium pseudoshottsii
KEGG pathway mpse00564
Class: Metabolism > Lipid metabolism

Modules complete in this genome:
* Phosphatidylethanolamine (PE) biosynthesis, PA => PS => PE (M00093)
